Organism: Cannabis sativa

Inferred computationally, by protein orthology, from the curated rice pathway; names of forms and residue numbers follow that pathway's proteins.

Steps, following the curated links (steps without a link are placed after those that make their inputs):

1. Conversion of ureidoglycine to ureidoglycolate
Reaction: S-ureidoglycine [endoplasmic reticulum lumen] + H2O => S-(-)-Ureidoglycolate [endoplasmic reticulum lumen] + NH4+ [endoplasmic reticulum lumen]
Enzyme or catalyst: LOC115716937 [endoplasmic reticulum lumen], ureidoglycine aminohydrolase activity (EC 3.5.3.26)
Where:
  S-ureidoglycine = (S)-2-ureidoglycine zwitterion
  S-(-)-Ureidoglycolate = (-)-ureidoglycolic acid
Next: step 2

2. Conversion of ureidoglycolate to glyoxylate
Reaction: H2O + S-(-)-Ureidoglycolate [endoplasmic reticulum lumen] => glyoxylate [endoplasmic reticulum lumen] + CO2 [endoplasmic reticulum lumen] + NH4+ [endoplasmic reticulum lumen]
Enzyme or catalyst: LOC115722485 [endoplasmic reticulum lumen], ureidoglycolate hydrolase activity (EC 3.5.1.116)
Where:
  glyoxylate = glyoxylic acid

3. Conversion of glycerate to 3-phosphoglycerate
Reaction: D-glycerate + ATP => ADP + 3PG
Compartment: plastid stroma
Enzyme or catalyst: evm.TU.02.3090 [chloroplast], glycerate kinase activity (EC 2.7.1.31)
Where:
  D-glycerate = D-glyceric acid
  3PG = 3-phosphonato-D-glycerate(3-)

4. Conversion of allantoin to allantoate
Reaction: H2O + allantoin [endoplasmic reticulum lumen] => allantoate [endoplasmic reticulum lumen]
Enzyme or catalyst: evm.TU.09.55 [endoplasmic reticulum lumen], allantoinase activity (EC 3.5.2.5)
Where:
  allantoate = allantoic acid

Genes (4): LOC115716937, LOC115722485, evm.TU.02.3090, evm.TU.09.55

Pathway: Allantoin degradation
Plant Reactome R-CSC-1119502; GO: allantoin catabolic process (GO:0000256)

Parent pathway: Amine and polyamine biosynthesis